(S)-allantoin degradation in Cardiobacterium valvarum

Class: Nitrogen metabolism. Proteins placed by automatic annotation (unreviewed entries).

Sub-pathway: allantoate from (S)-allantoin
Step 1 of 1: allantoinase (EC 3.5.2.5). Genes: allB (NCTC13294_00942, A0A381E4P4)
  (S)-allantoin + H2O = allantoate + H(+) [RHEA:17029]
